One subsystem of 2339233.3 (emmamglass/ProbioticsAndWomensHealth), a genome-scale metabolic model of Enterobacter chuandaensis: 3 reactions and 8 genes.
The model file names no subsystems; reactions are grouped by the subsystem or pathway that their identifiers have in BiGG, VMH, KEGG or MetaCyc, so a group may be only a fragment of its pathway.
Identifiers like eclx:LI66_01580 are KEGG genes, often of other species, which seem to stand in for this genome's matching genes.

reaction | equation | compartment | EC | gene rule | PMID
ALAR | L-Alanine ⇌ D-Alanine | cytosol | 5.1.1.1 | eclx:LI66_01580 or rrs:RoseRS_2559 or ebg:FAI37_15985 | -
D-Alanine:poly(ribitol phosphate) ligase (AMP-forming) | (Ribitol phosphate)n + ATP + D-Alanine ⇌ O-D-Alanyl-poly(ribitol phosphate) + PPi + AMP + H+ | cytosol | 6.1.1.13 | eau:DI57_10910 or ebg:FAI37_21615 | -
ALAALAr | ATP + 2 D-Alanine → ADP + Phosphate + H+ + Ala-Ala | cytosol | 6.3.2.4 | gme:Gmet_0415 or ern:BFV67_03510 or ebg:FAI37_01850 | -

Genes: eclx:LI66_01580, rrs:RoseRS_2559, ebg:FAI37_15985, eau:DI57_10910, ebg:FAI37_21615, gme:Gmet_0415, ern:BFV67_03510, ebg:FAI37_01850

Subsystem: D-Alanine metabolism